Organism: Methanosarcina thermophila TM-1. Proteins placed by automatic annotation (unreviewed entries).

Member: dTDP-4-dehydrorhamnose 3,5-epimerase (EC 5.1.3.13). Genes: MSTHT_1170 (A0A0E3KYR9)
  dTDP-4-dehydro-6-deoxy-alpha-D-glucose = dTDP-4-dehydro-beta-L-rhamnose [RHEA:16969]

Pathway: dTDP-L-rhamnose biosynthesis (carbohydrate biosynthesis) in Methanosarcina thermophila TM-1.
